# Phytohormone action > ethylene > perception and signal transduction > regulatory protein (RTE/RTH) of receptor activity

Organism: Lotus japonicus
Source: MapMan bin assignment (MapMan store resource 543)

Genes assigned to this bin (2):
- lotjagi5g1v0041800
- lotjagi2g1v0385900

Identifier: 11.5.2.2
Parent bin: Phytohormone action > ethylene > perception and signal transduction
